EMBL GEMs Corynebacterium lipophiloflavum DSM 44291: Histidine metabolism
Organism: Corynebacterium lipophiloflavum DSM 44291
13 reactions and 14 genes.
The model file names no subsystems; reactions are grouped by the subsystem or pathway that their identifiers have in BiGG, VMH, KEGG or MetaCyc, so a group may be only a fragment of its pathway.

1. Formimidoylglutamase, EC 3.5.3.8
   H+ + H2O + N-Formimidoyl-L-glutamate => L-Glutamate + Formamide  (cytosol)
   Genes: WP_040422805.1

2. Histidinol-phosphate transaminase, EC 2.6.1.9
   L-Glutamate + 3-(Imidazol-4-yl)-2-oxopropyl phosphate => 2-Oxoglutarate + L-Histidinol phosphate  (cytosol)
   Genes: WP_006839185.1 or WP_006839991.1

3. Histidinol-phosphatase, EC 3.1.3.15
   H2O + L-Histidinol phosphate => L-Histidinol + Phosphate  (cytosol)
   Genes: WP_006841187.1

4. Histidinol dehydrogenase, EC 1.1.1.23
   H2O + L-Histidinol + 2 NAD+ => 3 H+ + L-Histidine + 2 NADH  (cytosol)
   Genes: WP_040422511.1

5. Histidase r, EC 4.3.1.3
   L-Histidine => Ammonium + Urocanate  (cytosol)
   Genes: WP_006840390.1

6. Urocanase, EC 4.2.1.49
   H2O + Urocanate => 4-Imidazolone-5-propanoate  (cytosol)
   Genes: WP_006840389.1

7. Phosphoribosylpyrophosphate synthetase, EC 2.7.6.1
   ATP + Alpha-D-Ribose 5-phosphate <=> AMP + H+ + 5-Phospho-alpha-D-ribose 1-diphosphate  (cytosol)
   Genes: WP_006841009.1

8. ATP phosphoribosyltransferase, EC 2.4.2.17
   ATP + 5-Phospho-alpha-D-ribose 1-diphosphate => Diphosphate + 1-(5-Phosphoribosyl)-ATP  (cytosol)
   Genes: WP_006840317.1

9. Phosphoribosyl-ATP pyrophosphatase, EC 3.6.1.31
   H2O + 1-(5-Phosphoribosyl)-ATP => H+ + Diphosphate + 1-(5-Phosphoribosyl)-AMP  (cytosol)
   Genes: WP_006840316.1

10. Phosphoribosyl-AMP cyclohydrolase, EC 3.5.4.19
   H2O + 1-(5-Phosphoribosyl)-AMP => 1-(5-Phosphoribosyl)-5-[(5-phosphoribosylamino)methylideneamino]imidazole-4-carboxamide  (cytosol)
   Genes: WP_006839999.1

11. 1-(5-phosphoribosyl)-5-[(5-phosphoribosylamino)methylideneamino)imidazole-4-carboxamide isomerase, EC 5.3.1.16
   1-(5-Phosphoribosyl)-5-[(5-phosphoribosylamino)methylideneamino]imidazole-4-carboxamide <=> 5-[(5-phospho-1-deoxyribulos-1-ylamino)methylideneamino]-1-(5-phosphoribosyl)imidazole-4-carboxamide  (cytosol)
   Genes: WP_006839996.1

12. Imidazole-glycerol-3-phosphate synthase, EC 4.1.3.-
   L-Glutamine + 5-[(5-phospho-1-deoxyribulos-1-ylamino)methylideneamino]-1-(5-phosphoribosyl)imidazole-4-carboxamide => 5-Amino-1-(5-Phospho-D-ribosyl)imidazole-4-carboxamide + D-erythro-1-(Imidazol-4-yl)glycerol 3-phosphate + L-Glutamate + H+  (cytosol)
   Genes: WP_006839998.1

13. Imidazoleglycerol-phosphate dehydratase, EC 4.2.1.19
   D-erythro-1-(Imidazol-4-yl)glycerol 3-phosphate => H2O + 3-(Imidazol-4-yl)-2-oxopropyl phosphate  (cytosol)
   Genes: WP_006839992.1

Genes: WP_006840317.1, WP_040422805.1, WP_006840390.1, WP_040422511.1, WP_006841187.1, WP_006839185.1, WP_006839991.1, WP_006839998.1, WP_006839992.1, WP_006839999.1, WP_006840316.1, WP_006839996.1, WP_006841009.1, WP_006840389.1